MapMan bin: Protein biosynthesis > organelle machinery > plastidial ribosome > plastidial ribosome-associated proteins > ribosome biogenesis factor (CGL20)
Species: Lupinus albus
Database: MapMan bin assignment (PLAZA 5.0)
Identifier: 17.7.2.3.5
Parent bin: Protein biosynthesis > organelle machinery > plastidial ribosome > plastidial ribosome-associated proteins

Genes assigned to this bin (1):
- Lalb_Chr22g0351311
